Biotinidase (Vanin-like protein 1, vanin-like, UniProt Q9W431)

Organism: Drosophila melanogaster

Function:
Probable hydrolase.

Reactions catalysed:
Biocytin + Water => Biotin + L-Lysine